Organism: Pedobacter changchengzhani. Proteins placed by automatic annotation (unreviewed entries).

Sub-pathway: 3-deoxy-D-manno-octulosonate from D-ribulose 5-phosphate
Step 2 of 3: 3-deoxy-8-phosphooctulonate synthase (EC 2.5.1.55). Genes: EZJ43_10580 (A0A4R5MK86)
  D-arabinose 5-phosphate + phosphoenolpyruvate + H2O = 3-deoxy-alpha-D-manno-2-octulosonate-8-phosphate + phosphate [RHEA:14053]

Pathway: 3-deoxy-D-manno-octulosonate biosynthesis (carbohydrate biosynthesis) in Pedobacter changchengzhani.
